Carbohydrate metabolism > mannose metabolism
Glycine max, MapMan bin assignment (MapMan store resource 533)

Identifier: 3.6
Parent bin: Carbohydrate metabolism
Child terms with annotated genes: Carbohydrate metabolism > mannose metabolism > phosphomannose isomerase (PMI) (4); Carbohydrate metabolism > mannose metabolism > phosphomannomutase (3); Carbohydrate metabolism > mannose metabolism > aldose 6-phosphate reductase (1); Carbohydrate metabolism > mannose metabolism > phosphosugar phosphatase (4)

Carbohydrate metabolism > mannose metabolism > phosphomannose isomerase (PMI) (4):
- LOC100792369 (mannose-6-phosphate isomerase 1)
- LOC100792869 (mannose-6-phosphate isomerase 1)
- LOC100805195 (mannose-6-phosphate isomerase 1)
- LOC100815644 (mannose-6-phosphate isomerase 1)

Carbohydrate metabolism > mannose metabolism > phosphomannomutase (3):
LOC100816228 LOC100817706 LOC100810397

Carbohydrate metabolism > mannose metabolism > aldose 6-phosphate reductase (1):
LOC100806500

Carbohydrate metabolism > mannose metabolism > phosphosugar phosphatase (4):
- LOC100805421 (haloacid dehalogenase-like hydrolase domain-containing protein Sgpp)
- LOC100793483 (phosphatase YqaB-like)
- glyma.16g093200
- LOC100802762 (phosphatase YqaB-like)
